Lipoprotein biosynthesis (signal peptide cleavage) in Fulvimarina manganoxydans

Class: Protein modification. Proteins placed by automatic annotation (unreviewed entries).

Other members. Genes: lspA (SAMN06297251_10824, A0A1W2BZ24), lspA (SAMN06297251_1144, A0A1W2DDS2)
